Pathway: Glutathione metabolism - Histophilus somni 2336
KEGG pathway hsm00480
Organism: Histophilus somni 2336 (Prokaryotes > Bacteria > other Gammaproteobacteria > Histophilus)
Derived from the reference map by orthology, which does not show that the pathway is active here.
Class: Metabolism > Metabolism of other amino acids

Glutathione biosynthesis, glutamate => glutathione (module M00118, partly present)
1. L-Glutamate => gamma-L-Glutamyl-L-cysteine. ATP + L-Glutamate + L-Cysteine <=> ADP + Orthophosphate + gamma-L-Glutamyl-L-cysteine (R00894, EC 6.3.2.2). Catalysed by glutamate---cysteine ligase: HSM_0160.
2. gamma-L-Glutamyl-L-cysteine => Glutathione. ATP + gamma-L-Glutamyl-L-cysteine + Glycine <=> ADP + Orthophosphate + Glutathione (R00497, EC 6.3.2.3). Catalysed by glutamate---cysteine ligase / glutathione synthase: HSM_0160.

Further reactions
- 5-Oxoproline => L-Glutamate. ATP + 5-Oxoproline + 2 H2O <=> ADP + Orthophosphate + L-Glutamate (R00251, EC 3.5.2.9). Catalysed by 5-oxoprolinase (ATP-hydrolysing) subunit A: HSM_1920; 5-oxoprolinase (ATP-hydrolysing) subunit B: HSM_1918; 5-oxoprolinase (ATP-hydrolysing) subunit C: HSM_1919.
- NADPH + Glutathione disulfide => NADP+ + Glutathione. 2 Glutathione + NADP+ <=> Glutathione disulfide + NADPH + H+ (R00115, EC 1.8.1.7). Catalysed by glutathione reductase (NADPH): HSM_1073.
- Cys-Gly => Glycine + L-Cysteine. Cys-Gly + H2O <=> L-Cysteine + Glycine (R00899, EC 3.4.11.1, 3.4.11.2, 3.4.11.23, 3.4.13.-). Catalysed by leucyl aminopeptidase: HSM_0454, HSM_1755; aminopeptidase N: HSM_1363; dipeptidase D: HSM_1895; PepB aminopeptidase: HSM_0713.
- R-S-Cysteinylglycine => S-Substituted L-cysteine + Glycine. R-S-Cysteinylglycine + H2O <=> S-Substituted L-cysteine + Glycine (R04951, EC 3.4.11.1, 3.4.11.2, 3.4.11.23, 3.4.13.-). Catalysed by leucyl aminopeptidase: HSM_0454, HSM_1755; aminopeptidase N: HSM_1363; dipeptidase D: HSM_1895; PepB aminopeptidase: HSM_0713.
- Glutathione => Glutathione disulfide. 2 Glutathione + ROOH <=> Glutathione disulfide + H2O + ROH (R12578, EC 1.11.1.27). Catalysed by glutathione-dependent peroxiredoxin: HSM_1928.
- NADP+ => NADPH. Isocitrate + NADP+ <=> 2-Oxoglutarate + CO2 + NADPH + H+ (R00267, EC 1.1.1.42). Catalysed by isocitrate dehydrogenase: HSM_1803.
- NADP+ => NADPH. 6-Phospho-D-gluconate + NADP+ <=> D-Ribulose 5-phosphate + CO2 + NADPH + H+ (R01528, EC 1.1.1.44). Catalysed by 6-phosphogluconate dehydrogenase: HSM_1816.
- NADP+ => NADPH. beta-D-Glucose 6-phosphate + NADP+ <=> D-Glucono-1,5-lactone 6-phosphate + NADPH + H+ (R02736, EC 1.1.1.363, 1.1.1.49). Catalysed by glucose-6-phosphate 1-dehydrogenase: HSM_1813.
- L-Ornithine => Putrescine. L-Ornithine <=> Putrescine + CO2 (R00670, EC 4.1.1.17). Catalysed by ornithine decarboxylase: HSM_0438.
